Protein biosynthesis > ribosome biogenesis > large ribosomal subunit (LSU) > LSU proteome > component RPL23
Glycine max, MapMan bin assignment (PLAZA 5.0)

Identifier: 17.1.2.1.23
Parent bin: Protein biosynthesis > ribosome biogenesis > large ribosomal subunit (LSU) > LSU proteome

Genes assigned to this bin (5):
- Glyma.20G085400
- LOC100306699 (uncharacterized LOC100306699)
- LOC100786299 (60S ribosomal protein L23)
- LOC100794110 (60S ribosomal protein L23)
- LOC100811636 (60S ribosomal protein L23)
